LPS lipid A biosynthesis in Candidatus Kinetoplastidibacterium galati TCC219

Class: Bacterial outer membrane biogenesis. Proteins placed by automatic annotation (unreviewed entries).

Member: UDP-N-acetylglucosamine diphosphorylase (EC 2.7.7.23); glucosamine-1-phosphate N-acetyltransferase (EC 2.3.1.157). Genes: glmU (ST1E_0270, M1LTB2)
  N-acetyl-alpha-D-glucosamine 1-phosphate + UTP + H(+) = UDP-N-acetyl-alpha-D-glucosamine + diphosphate [RHEA:13509]
  alpha-D-glucosamine 1-phosphate + acetyl-CoA = N-acetyl-alpha-D-glucosamine 1-phosphate + CoA + H(+) [RHEA:13725]
Member: UDP-3-O-(3-hydroxymyristoyl)glucosamine N-acyltransferase (EC 2.3.1.191). Genes: lpxD (ST1E_0642, M1M171)
  a UDP-3-O-[(3R)-3-hydroxyacyl]-alpha-D-glucosamine + a (3R)-hydroxyacyl-[ACP] = a UDP-2-N,3-O-bis[(3R)-3-hydroxyacyl]-alpha-D-glucosamine + holo-[ACP] + H(+) [RHEA:53836]
Member: lipid-A-disaccharide synthase (EC 2.4.1.182). Genes: lpxB (ST1E_0645, M1LU03)
  a lipid X + a UDP-2-N,3-O-bis[(3R)-3-hydroxyacyl]-alpha-D-glucosamine = a lipid A disaccharide + UDP + H(+) [RHEA:67828]
